Subunit: H1-3
Organism: Homo sapiens

Predicted complexes listed under this subunit:
- H1-3, LENEP [hu.MAP3]
- H1-3, CCNB1IP1 [hu.MAP]
- H1-3, ZC3HAV1 [hu.MAP2]
- H1-3, ZNF662, MOK [hu.MAP2]
- H1-3, ZC3HAV1, PPAN [hu.MAP2]
- H1-3, LIN28B, LENEP [hu.MAP3]
- H1-3, LIN28B, TRNT1, LENEP [hu.MAP3]